Organism: Xenopus laevis. Proteins placed by automatic annotation (unreviewed entries).

Sub-pathway: L-ascorbate from UDP-alpha-D-glucuronate
Step 4 of 4: L-gulonolactone oxidase (EC 1.1.3.8). Genes: LOC495407 (Q5U4Z7)
  L-gulono-1,4-lactone + O2 = L-ascorbate + H2O2 + H(+) [RHEA:32363]

Not placed at a step:
Other members. Genes: LOC495407 (A0A8J0Q1N2)

Pathway: L-ascorbate biosynthesis via UDP-alpha-D-glucuronate pathway (cofactor biosynthesis) in Xenopus laevis.
